Inositol phosphate metabolism - Comamonas sp. B21-038
KEGG pathway comb00562
Organism: Comamonas sp. B21-038 (Prokaryotes > Bacteria > Betaproteobacteria > Comamonas)
Genes are placed on KEGG's reference pathway by orthology. The organism may not use every step.
Only part of this genome's gene assignments is listed here.
Class: Metabolism > Carbohydrate metabolism

[Reactions]
3-Oxopropanoate => Acetyl-CoA. 3-Oxopropanoate + CoA + NAD+ <=> Acetyl-CoA + CO2 + NADH + H+ (R00705, EC 1.2.1.18, 1.2.1.27). Catalysed by malonate-semialdehyde dehydrogenase (acetylating) / methylmalonate-semialdehyde dehydrogenase: MJ205_19760.
3-Oxopropanoate => Acetyl-CoA. 3-Oxopropanoate + CoA + NADP+ <=> Acetyl-CoA + CO2 + NADPH + H+ (R00706, EC 1.2.1.18). Catalysed by malonate-semialdehyde dehydrogenase (acetylating) / methylmalonate-semialdehyde dehydrogenase: MJ205_19760.
Glycerone phosphate => D-Glyceraldehyde 3-phosphate. D-Glyceraldehyde 3-phosphate <=> Glycerone phosphate (R01015, EC 5.3.1.1). Catalysed by triosephosphate isomerase (TIM): tpiA (MJ205_03980).
